Organism: Desulforapulum autotrophicum HRM2. Proteins placed by automatic annotation (unreviewed entries).

Sub-pathway: FMN from riboflavin (ATP route)
Step 1 of 1: riboflavin kinase (EC 2.7.1.26); FAD synthase (EC 2.7.7.2). Genes: ribF (HRM2_26980, C0QI54)
  riboflavin + ATP = FMN + ADP + H(+) [RHEA:14357]
  FMN + ATP + H(+) = FAD + diphosphate [RHEA:17237]

Pathway: FMN biosynthesis (cofactor biosynthesis) in Desulforapulum autotrophicum HRM2.
